# Cytoskeleton organisation > microtubular network > microtubule dynamics > microtubule-stabilizing factor (WDL)

Organism: Sequoiadendron giganteum
Source: MapMan bin assignment (PLAZA 5.0)

Genes assigned to this bin (6):
SEGI_11730, SEGI_22476, SEGI_24561, SEGI_25853, SEGI_33792, SEGI_34158

Identifier: 20.1.5.2
Parent bin: Cytoskeleton organisation > microtubular network > microtubule dynamics
